One subsystem of Gut microbiome atlas model msp_0628, a genome-scale metabolic model of Muribaculaceae bacterium sp1 (metagenomic species pangenome msp_0628): 16 reactions.
The model file names no subsystems; reactions are grouped by the subsystem or pathway that their identifiers have in BiGG, VMH, KEGG or MetaCyc, so a group may be only a fragment of its pathway.

- Acetyl-CoA + L-Serine => CoA + O-Acetyl-L-serine in the cytosol. serine O-acetyltransferase (EC 2.3.1.30), no gene assigned.
- L-Serine <=> H2O + Dehydroalanine in the cytosol. L-Serine hydro-lyase (deaminating) (EC 4.3.1.17), no gene assigned.
- H2O + L-Cysteine => NH3 + Pyruvate + H2S in the cytosol. L-Cysteine L-homocysteine-lyase (deaminating) (EC 4.1.99.1, 4.4.1.1, 4.4.1.8), no gene assigned.
- O2 + L-Cysteine => H+ + 3-Sulfinoalanine in the cytosol. L-Cysteine:oxygen oxidoreductase (EC 1.13.11.20), no gene assigned.
- 5-Methyltetrahydrofolate + Homocysteine => L-Methionine + Tetrahydrofolate in the cytosol. 5-Methyltetrahydrofolate:L-homocysteine S-methyltransferase (EC 2.1.1.13, 2.1.1.14), no gene assigned.
- H2O + ATP + L-Methionine <=> Phosphate + PPi + S-Adenosyl-L-methionine in the cytosol. ATP:L-methione S-adenosyltransferase (EC 2.5.1.6), no gene assigned.
- S-Adenosyl-L-methionine + Homocysteine => S-Adenosyl-homocysteine + L-Methionine + H+ in the cytosol. S-Adenosyl-L-methionine:L-homocysteine S-methyltransferase (EC 2.1.1.10), no gene assigned.
- H2O + S-Adenosyl-homocysteine <=> Adenine + S-Ribosylhomocysteine in the cytosol. S-Adenosyl-L-homocysteine homocysteinylribohydrolase (EC 3.2.2.9), no gene assigned.
- H2O + 5-Methylthioadenosine <=> Adenine + 5-Methylthio-D-ribose in the cytosol. Methylthioadenosine methylthioribohydrolase (EC 3.2.2.16, 3.2.2.9), no gene assigned.
- L-Glutamate + 4-methylthio 2-oxobutyrate <=> 2-Oxoglutarate + L-Methionine in the cytosol. 2-keto-4-methylthiobutyrate transamination (EC 2.6.1.5, 2.6.1.57), no gene assigned.
- 2-Oxoglutarate + L-Cysteine <=> L-Glutamate + Mercaptopyruvate in the cytosol. L-Cysteine:2-oxoglutarate aminotransferase (EC 2.6.1.3, 2.6.1.1), no gene assigned.
- 2-Oxoglutarate + L-Cysteate <=> L-Glutamate + 3-Sulfopyruvate in the cytosol. L-Cysteate:2-oxoglutarate aminotransferase (EC 2.6.1.1), no gene assigned.
- L-Glutamate + 3-Sulfinopyruvate => 2-Oxoglutarate + 3-Sulfinoalanine in the cytosol. 3-Sulfino-L-alanine:2-oxoglutarate aminotransferase (EC 2.6.1.1), no gene assigned.
- S-Adenosyl-L-methionine + DNA cytosine => S-Adenosyl-homocysteine + H+ + DNA 5-methylcytosine in the cytosol. S-Adenosyl-L-methionine:DNA (cytosine-5-)-methyltransferase (EC 2.1.1.37), no gene assigned.
- Acetyl-CoA + L-Homoserine => CoA + O-Acetyl-L-homoserine in the cytosol. Acetyl-CoA:L-homoserine O-acetyltransferase (EC 2.3.1.31), no gene assigned.
- H2O + L-Cysteate => NH3 + Pyruvate + Sulfite in the cytosol. L-cysteate bisulfite-lyase (deaminating) (EC 4.4.1.25), no gene assigned.

Subsystem: Cysteine and methionine metabolism